Target: Slc38a4
Organism: Mus musculus (translated from human by orthology)
Evidence: text mining, prediction, high-throughput screens or automatic expansion of pathway diagrams; not curated as such by hand
Identifier: Q8R1S9
Protein name: Sodium-coupled neutral amino acid transporter 4

Text-mined or predicted regulation:
- Transcription factors without a cited paper, each regulates transcription of Slc38a4: Cebpa [PAZAR, ReMap, DoRothEA confidence B]; Ctcf, Egr1, Esr1, Ets1, Fos, Foxa1, Foxp1, Gata2, Gata3, Hnf4a, Sox2, Stat1, Tfap2c, Tp53 [PAZAR, DoRothEA confidence D]; Hhex, Onecut1 [ReMap, DoRothEA confidence D]